Mismatch repair - Chryseolinea soli
KEGG pathway chk03430
Organism: Chryseolinea soli (Prokaryotes > Bacteria > Bacteroidota > Chryseolinea)
Projected from a reference pathway through KEGG orthologs, so not all of it need apply to this organism.
Class: Genetic Information Processing > Replication and repair

[Genes]
- mutS (D4L85_08170): DNA mismatch repair protein MutS [K03555]
- D4L85_15975: DNA mismatch repair protein [K03555]
- D4L85_15980: DNA mismatch repair protein [K03555]
- D4L85_17555: endonuclease MutS2 [K07456]
- mutL (D4L85_12485): DNA mismatch repair endonuclease MutL [K03572]
- D4L85_19080: helicase [K03657; EC 5.6.2.4]
- D4L85_17730: ATP-dependent DNA helicase [K03657; EC 5.6.2.4]
- xseA (D4L85_01665): exodeoxyribonuclease VII large subunit [K03601; EC 3.1.11.6]
- xseB (D4L85_01660): exodeoxyribonuclease VII small subunit [K03602; EC 3.1.11.6]
- recJ (D4L85_08305): single-stranded-DNA-specific exonuclease RecJ [K07462; EC 3.1.-.-]
- ssb (D4L85_03885): single-stranded DNA-binding protein [K03111]
- ssb (D4L85_08250): single-stranded DNA-binding protein [K03111]
- D4L85_13105: DNA polymerase III subunit alpha [K02337; EC 2.7.7.7]
- D4L85_32380: DNA polymerase III subunit alpha [K02337; EC 2.7.7.7]
- dnaN (D4L85_01570): DNA polymerase III subunit beta [K02338; EC 2.7.7.7]
- dnaX (D4L85_15005): DNA polymerase III subunit gamma/tau [K02343; EC 2.7.7.7]
- holA (D4L85_23145): DNA polymerase III subunit delta [K02340; EC 2.7.7.7]
- D4L85_01925: DNA polymerase III subunit delta [K02341; EC 2.7.7.7]
- D4L85_26330: 3'-5' exonuclease [K02342; EC 2.7.7.7]
- D4L85_07860: DNA polymerase III subunit epsilon [K02342; EC 2.7.7.7]
- ligA (D4L85_26600): NAD-dependent DNA ligase LigA [K01972; EC 6.5.1.2]
